EMBL GEMs Heliobacterium modesticaldum Ice1 Ice1 ATCC 51547: Arginine and proline metabolism
Organism: Heliobacterium modesticaldum Ice1 Ice1 ATCC 51547
27 reactions and 27 genes.
The model file names no subsystems; reactions are grouped by the subsystem or pathway that their identifiers have in BiGG, VMH, KEGG or MetaCyc, so a group may be only a fragment of its pathway.

1. Adenosylmethionine decarboxylase (ADMDC), EC 4.1.1.50
   S-Adenosyl-L-methionine + H+ -> S-Adenosylmethioninamine + CO2  (cytosol)
   Genes: WP_012281718.1 or WP_012282041.1 or WP_012282720.1

2. Spermidine synthase (SPMS), EC 2.5.1.16
   S-Adenosylmethioninamine + Putrescine -> 5-Methylthioadenosine + H+ + Spermidine  (cytosol)
   Genes: WP_012282832.1

3. 5  methylthioadenosine phosphorylase (MTAP), EC 2.4.2.28
   5-Methylthioadenosine + Phosphate -> Adenine + 5-Methylthio-5-deoxy-D-ribose 1-phosphate  (cytosol)
   Genes: WP_012283232.1

4. 5-methylthioribose-1-phosphate isomerase (MTRI), EC 5.3.1.23
   5-Methylthio-5-deoxy-D-ribose 1-phosphate <-> 5-Methylthio-5-deoxy-D-ribulose 1-phosphate  (cytosol)
   Genes: WP_012283233.1

5. 5-Methylthio-5-deoxy-D-ribulose 1-phosphate dehydratase (MDRPD), EC 4.2.1.109
   5-Methylthio-5-deoxy-D-ribulose 1-phosphate -> H2O + 2,3-diketo-5-methylthio-1-phosphopentane  (cytosol)

6. 2,3-diketo-5-methylthio-1-phosphopentane degradation reaction (DKMPPD3)
   3 H2O + 2 NAD+ + 2,3-diketo-5-methylthio-1-phosphopentane -> Formate + 4 H+ + 2 NADH + Phosphate + 2-keto-4-methylthiobutyrate  (cytosol)

7. 2-keto-4-methylthiobutyrate transamination (UNK3), EC 2.6.1.5, 2.6.1.57
   L-Glutamate + 2-keto-4-methylthiobutyrate -> 2-Oxoglutarate + L-Methionine  (cytosol)
   Genes: WP_012282935.1

8. 4-aminobutyrate transaminase (ABTA), EC 2.6.1.19
   4-Aminobutanoate + 2-Oxoglutarate -> L-Glutamate + Succinic semialdehyde  (cytosol)
   Genes: WP_041313646.1

9. N-acetylglutamate synthase (ACGS), EC 2.3.1.1
   Acetyl-CoA + L-Glutamate -> N-Acetyl-L-glutamate + CoA + H+  (cytosol)
   Genes: WP_012281285.1 or WP_012282522.1

10. Acetylglutamate kinase (ACGK), EC 2.7.2.8
   N-Acetyl-L-glutamate + ATP -> N-Acetyl-L-glutamyl 5-phosphate + ADP  (cytosol)
   Genes: WP_012282523.1

11. N-acetyl-g-glutamyl-phosphate reductase (AGPR), EC 1.2.1.38
   N-Acetyl-L-glutamate 5-semialdehyde + NADP+ + Phosphate <-> N-Acetyl-L-glutamyl 5-phosphate + H+ + NADPH  (cytosol)
   Genes: WP_012282521.1

12. Acetylornithine transaminase (ACOTA), EC 2.6.1.11
   N2-Acetyl-L-ornithine + 2-Oxoglutarate <-> N-Acetyl-L-glutamate 5-semialdehyde + L-Glutamate  (cytosol)
   Genes: WP_012282524.1

13. Glutamate 5-kinase (GLU5K), EC 2.7.2.11
   ATP + L-Glutamate -> ADP + L-Glutamate 5-phosphate  (cytosol)
   Genes: WP_012283717.1

14. Glutamate-5-semialdehyde dehydrogenase (G5SD), EC 1.2.1.41
   L-Glutamate 5-phosphate + H+ + NADPH -> L-Glutamate 5-semialdehyde + NADP+ + Phosphate  (cytosol)
   Genes: WP_012283716.1

15. L-glutamate 5-semialdehyde dehydratase (spontaneous) (G5SADs)
   L-Glutamate 5-semialdehyde -> 1-Pyrroline-5-carboxylate + H+ + H2O  (cytosol)
   Genes: none (spontaneous)

16. Pyrroline-5-carboxylate reductase (P5CR), EC 1.5.1.2
   1-Pyrroline-5-carboxylate + 2 H+ + NADPH -> NADP+ + L-Proline  (cytosol)
   Genes: WP_012283148.1

17. Succinate-semialdehyde dehydrogenase (NAD) (SSALx), EC 1.2.1.24
   H2O + NAD+ + Succinic semialdehyde -> 2 H+ + NADH + Succinate  (cytosol)
   Genes: WP_083765279.1

18. Succinate-semialdehyde dehydrogenase (NADP) (SSALy), EC 1.2.1.79
   H2O + NADP+ + Succinic semialdehyde -> 2 H+ + NADPH + Succinate  (cytosol)
   Genes: WP_083765279.1

19. Ornithine transaminase (ORNTA), EC 2.6.1.13
   2-Oxoglutarate + Ornithine -> L-Glutamate + L-Glutamate 5-semialdehyde  (cytosol)
   Genes: WP_041313637.1

20. Putrescine Transaminase (PTRCTA), EC 2.6.1.82
   2-Oxoglutarate + Putrescine -> 4-Aminobutanal + L-Glutamate  (cytosol)
   Genes: WP_041313637.1

21. Aminobutyraldehyde dehydrogenase (ABUTD), EC 1.2.1.3
   4-Aminobutanal + H2O + NAD+ -> 4-Aminobutanoate + 2 H+ + NADH  (cytosol)

22. Carbamoyl-phosphate synthase (glutamine-hydrolysing) (CBPS), EC 6.3.5.5
   2 ATP + L-Glutamine + H2O + Bicarbonate -> 2 ADP + Carbamoyl phosphate + L-Glutamate + 2 H+ + Phosphate  (cytosol)
   Genes: WP_012282525.1 or (WP_012282526.1 and WP_012283166.1) or (WP_012283166.1 and WP_041313678.1)

23. Ornithine carbamoyltransferase (OCBT), EC 2.1.3.3
   Carbamoyl phosphate + Ornithine <-> L-Citrulline + H+ + Phosphate  (cytosol)
   Genes: WP_012282528.1

24. Argininosuccinate synthase (ARGSS), EC 6.3.4.5
   L-Aspartate + ATP + L-Citrulline -> AMP + N(omega)-(L-Arginino)succinate + H+ + Diphosphate  (cytosol)
   Genes: WP_012282529.1

25. Argininosuccinate lyase (ARGSL), EC 4.3.2.1
   N(omega)-(L-Arginino)succinate <-> L-Arginine + Fumarate  (cytosol)
   Genes: WP_012282548.1

26. Arginine decarboxylase (ARGDC), EC 4.1.1.19
   L-Arginine + H+ -> Agmatine + CO2  (cytosol)
   Genes: WP_012282317.1 or WP_041313580.1

27. Ornithine Decarboxylase (ORNDC), EC 4.1.1.17
   H+ + Ornithine -> CO2 + Putrescine  (cytosol)
   Genes: WP_012282317.1